Cysteine and methionine metabolism - Corynebacterium glaucum
KEGG pathway cgv00270
Organism: Corynebacterium glaucum (Prokaryotes > Bacteria > Actinomycetota > Corynebacterium)
Projected from a reference pathway through KEGG orthologs, so not all of it need apply to this organism.
Class: Metabolism > Amino acid metabolism

Cysteine and methionine are sulfur-containing amino acids. Cysteine is synthesized from serine through different pathways in different organism groups. In bacteria and plants, cysteine is converted from serine (via acetylserine) by transfer of hydrogen sulfide. In animals, methionine-derived homocysteine is used as sulfur source and its condensation product with serine (cystathionine) is converted to cysteine. Cysteine is metabolized to pyruvate in multiple routes. Methionine is an essential amino acid, which animals cannot synthesize. In bacteria and plants, methionine is synthesized from aspartate. S-Adenosylmethionine (SAM), synthesized from methionine and ATP, is a methyl group donor in many important transfer reactions including DNA methylation for regulation of gene expression. SAM may also be used to regenerate methionine in the methionine salvage pathway.

[Methionine biosynthesis, aspartate => homoserine => methionine (module M00017, complete in this genome)]
1) L-Aspartate => 4-Phospho-L-aspartate. ATP + L-Aspartate <=> ADP + 4-Phospho-L-aspartate (R00480, EC 2.7.2.4). Catalysed by aspartate kinase: lysC (CGLAU_00725).
2) 4-Phospho-L-aspartate => L-Aspartate 4-semialdehyde. L-Aspartate 4-semialdehyde + Orthophosphate + NADP+ <=> 4-Phospho-L-aspartate + NADPH + H+ (R02291, EC 1.2.1.11). Catalysed by aspartate-semialdehyde dehydrogenase: asd (CGLAU_00730).
3) L-Aspartate 4-semialdehyde <=> L-Homoserine. L-Homoserine + NAD+ <=> L-Aspartate 4-semialdehyde + NADH + H+ (R01773, EC 1.1.1.3). Catalysed by homoserine dehydrogenase: hom (CGLAU_05245). Alternatively: L-Homoserine + NADP+ <=> L-Aspartate 4-semialdehyde + NADPH + H+ (R01775, EC 1.1.1.3). Catalysed by homoserine dehydrogenase: hom.
4) L-Homoserine <=> O-Succinyl-L-homoserine. Succinyl-CoA + L-Homoserine <=> CoA + O-Succinyl-L-homoserine (R01777, EC 2.3.1.46). Catalysed by homoserine O-acetyltransferase/O-succinyltransferase: metX (CGLAU_02465).
5) O-Succinyl-L-homoserine => L-Cystathionine. O-Succinyl-L-homoserine + L-Cysteine <=> L-Cystathionine + Succinate (R03260, EC 2.5.1.48). Catalysed by cystathionine gamma-synthase: metB (CGLAU_09920).
6) From the product of step 3: L-Homoserine => O-Phospho-L-homoserine. ATP + L-Homoserine <=> ADP + O-Phospho-L-homoserine (R01771, EC 2.7.1.39). Catalysed by homoserine kinase: thrB (CGLAU_05250).
7) O-Phospho-L-homoserine => L-Cystathionine. Reaction R13363. No gene is listed for this step.
8) L-Cystathionine => L-Homocysteine. L-Cystathionine + H2O <=> L-Homocysteine + Ammonia + Pyruvate (R01286, EC 4.4.1.13). Catalysed by cysteine-S-conjugate beta-lyase: patB1 (CGLAU_07465), patB2 (CGLAU_09495).
9) L-Homocysteine => L-Methionine. 5-Methyltetrahydropteroyltri-L-glutamate + L-Homocysteine <=> Tetrahydropteroyltri-L-glutamate + L-Methionine (R04405, EC 2.1.1.14). Catalysed by 5-methyltetrahydropteroyltriglutamate--homocysteine methyltransferase: metE (CGLAU_00125).

[Cysteine biosynthesis, serine => cysteine (module M00021, complete in this genome)]
1) L-Serine <=> O-Acetyl-L-serine. L-Serine + Acetyl-CoA <=> O-Acetyl-L-serine + CoA (R00586, EC 2.3.1.30). Catalysed by serine O-acetyltransferase: cysE (CGLAU_10350).
2) O-Acetyl-L-serine + Hydrogen sulfide => L-Cysteine. O-Acetyl-L-serine + Hydrogen sulfide <=> L-Cysteine + Acetate (R00897, EC 2.5.1.47). Catalysed by cysteine synthase: cysK1 (CGLAU_10345).

[Methionine degradation (module M00035, partly present)]
1) L-Methionine => S-Adenosyl-L-methionine. Orthophosphate + Diphosphate + S-Adenosyl-L-methionine <=> ATP + L-Methionine + H2O (R00177, EC 2.5.1.6). Catalysed by S-adenosylmethionine synthetase: metK (CGLAU_06805).
2) S-Adenosyl-L-methionine => S-Adenosyl-L-homocysteine. Reaction R04858. No gene is listed for this step.
3) S-Adenosyl-L-homocysteine => L-Homocysteine. S-Adenosyl-L-homocysteine + H2O <=> Adenosine + L-Homocysteine (R00192, EC 3.13.2.1). Catalysed by adenosylhomocysteinase: ahcY (CGLAU_02845).
4) L-Serine + L-Homocysteine => L-Cystathionine. Reaction R01290. No gene is listed for this step.

[Further reactions]
  5'-Methylthioadenosine => S-Methyl-5-thio-D-ribose 1-phosphate. 5'-Methylthioadenosine + Orthophosphate <=> Adenine + S-Methyl-5-thio-D-ribose 1-phosphate (R01402, EC 2.4.2.28). Catalysed by purine-nucleoside/S-methyl-5'-thioadenosine phosphorylase / adenosine deaminase: yfiH (CGLAU_08370).
  L-Homoserine => O-Acetyl-L-homoserine. Acetyl-CoA + L-Homoserine <=> CoA + O-Acetyl-L-homoserine (R01776, EC 2.3.1.31). Catalysed by homoserine O-acetyltransferase/O-succinyltransferase: metX.
  O-Acetyl-L-homoserine => L-Homocysteine. O-Acetyl-L-homoserine + Thiosulfate + Thioredoxin + H+ <=> L-Homocysteine + Sulfite + Thioredoxin disulfide + Acetate (R02026). Catalysed by cystathionine gamma-synthase: metB.
  O-Acetyl-L-homoserine => L-Cystathionine. O-Acetyl-L-homoserine + L-Cysteine <=> L-Cystathionine + Acetate (R03217, EC 2.5.1.48). Catalysed by cystathionine gamma-synthase: metB.
  O-Succinyl-L-homoserine => 2-Oxobutanoate. O-Succinyl-L-homoserine + H2O <=> 2-Oxobutanoate + Succinate + Ammonia (R00999, EC 2.5.1.48). Catalysed by cystathionine gamma-synthase: metB.
  2-Oxobutanoate <=> (S)-2-Aminobutanoate. (S)-2-Aminobutanoate + 2-Oxoglutarate <=> 2-Oxobutanoate + L-Glutamate (R10991, EC 2.6.1.42). Catalysed by branched-chain amino acid aminotransferase: ilvE (CGLAU_08570).
  O-Succinyl-L-homoserine => L-Homocysteine. O-Succinyl-L-homoserine + Hydrogen sulfide <=> L-Homocysteine + Succinate (R01288, EC 2.5.1.48). Catalysed by cystathionine gamma-synthase: metB.
  L-Cysteine <=> Pyruvate. L-Cysteine + H2O <=> Hydrogen sulfide + Pyruvate + Ammonia (R00782, EC 4.4.1.13). Catalysed by cysteine-S-conjugate beta-lyase: patB1, patB2.
  Mercaptopyruvate => 3-Mercaptolactate. 3-Mercaptolactate + NAD+ <=> Mercaptopyruvate + NADH + H+ (R03104, EC 1.1.1.27). Catalysed by L-lactate dehydrogenase: ldh1 (CGLAU_05050).
  Mercaptopyruvate => Pyruvate. Mercaptopyruvate + Thioredoxin <=> Hydrogen sulfide + Pyruvate + Thioredoxin disulfide (R03105, EC 2.8.1.2). Catalysed by thiosulfate/3-mercaptopyruvate sulfurtransferase: sseA1 (CGLAU_02650), sseA2 (CGLAU_11100).
  L-Cystine => Thiocysteine. L-Cystine + H2O <=> Pyruvate + Ammonia + Thiocysteine (R02408, EC 4.4.1.13). Catalysed by cysteine-S-conjugate beta-lyase: patB1, patB2.
  L-Serine => Dehydroalanine. L-Serine <=> Dehydroalanine + H2O (R00590, EC 4.3.1.17). Catalysed by L-serine dehydratase: tdcG (CGLAU_06975).
  O-Phospho-L-serine <=> 3-Phosphonooxypyruvate. O-Phospho-L-serine + 2-Oxoglutarate <=> 3-Phosphonooxypyruvate + L-Glutamate (R04173, EC 2.6.1.52). Catalysed by phosphoserine aminotransferase: serC (CGLAU_03435).
  3-Phosphonooxypyruvate <=> 3-Phospho-D-glycerate. 3-Phospho-D-glycerate + NAD+ <=> 3-Phosphonooxypyruvate + NADH + H+ (R01513, EC 1.1.1.95). Catalysed by D-3-phosphoglycerate dehydrogenase / 2-oxoglutarate reductase: serA (CGLAU_05670).
  O-Phospho-L-serine => L-Cysteine. O-Phospho-L-serine + Hydrogen sulfide <=> L-Cysteine + Orthophosphate (R07274, EC 2.5.1.47). Catalysed by cysteine synthase: cysK1.
  (2R)-3-Sulfolactate <=> 3-Sulfopyruvate. (2R)-3-Sulfolactate + NAD+ <=> 3-Sulfopyruvate + NADH + H+ (R07136, EC 1.1.1.37). Catalysed by malate dehydrogenase: mdh (CGLAU_09775).

[Compounds on the reference map, across all species]
S-Adenosyl-L-methionine; S-Adenosyl-L-homocysteine; Pyruvate; L-Alanine; L-Aspartate; Glutathione; Sulfate; L-Serine; L-Methionine; Sulfite; L-Cysteine; 2-Oxobutanoate; L-Homocysteine; 5'-Methylthioadenosine; 3-Phospho-D-glycerate; L-Homoserine; Hydrogen sulfide; Methanethiol; L-Aspartate 4-semialdehyde; L-Cystine; L-Cysteate; 3-Sulfino-L-alanine; D-Cysteine; Mercaptopyruvate; O-Acetyl-L-serine; O-Phospho-L-serine; O-Acetyl-L-homoserine; O-Phospho-L-homoserine; O-Succinyl-L-homoserine; S-Adenosylmethioninamine; 4-Methylthio-2-oxobutanoic acid; 1-Aminocyclopropane-1-carboxylate; L-Homocystine; Thiocysteine; Dehydroalanine; L-Cystathionine; (S)-2-Aminobutanoate; L-Methionine S-oxide; 4-Phospho-L-aspartate; 5-Methylthio-D-ribose; N-Formylmethionine; 3-Phosphonooxypyruvate; S-Inosyl-L-homocysteine; S-Ribosyl-L-homocysteine; S-Methyl-5-thio-D-ribose 1-phosphate; S-Methyl-5-thio-D-ribulose 1-phosphate; Nicotianamine; Aminoacyl-L-methionine; S-Glutathionyl-L-cysteine; 3-Sulfinylpyruvate; 3-Sulfopyruvate; 3-Mercaptolactate; S-Sulfo-L-cysteine; Ethylene; 3-(Methylthio)propanoate; Sulfur dioxide; 1-Deoxy-D-xylulose 5-phosphate; HSO3-; (S)-3-Sulfolactate; (2R)-3-Sulfolactate; 1,2-Dihydroxy-5-(methylthio)pent-1-en-3-one; 2,3-Diketo-5-methylthiopentyl-1-phosphate; 2-Hydroxy-3-keto-5-methylthiopentenyl-1-phosphate; N-Acyl-L-homoserine lactone; 5'-S-Methyl-5'-thioinosine; gamma-L-Glutamyl-L-2-aminobutyrate; Ophthalmate; S-Methyl-1-thio-D-xylulose 5-phosphate

[Modules complete in this genome]
  Cysteine biosynthesis, serine => cysteine (M00021)
  Methionine biosynthesis, aspartate => homoserine => methionine (M00017)

[Related pathways]
  Glycolysis / Gluconeogenesis; Alanine, aspartate and glutamate metabolism; Glycine, serine and threonine metabolism; Valine, leucine and isoleucine biosynthesis; Taurine and hypotaurine metabolism; Glutathione metabolism; Pyruvate metabolism; Propanoate metabolism; Pantothenate and CoA biosynthesis; Terpenoid backbone biosynthesis; Sulfur metabolism
